A KEGG organism pathway
Organism: Candidatus Francisella endociliophora (Prokaryotes > Bacteria > other Gammaproteobacteria > Francisella)
The steps and any description are KEGG's general ones. This genome's genes are matched to them by orthology.
Only part of this genome's gene assignments is listed here.

Genes
- LO80_07570: DNA-directed RNA polymerase subunit alpha [K03040; EC 2.7.7.6]
- rpoB (LO80_05125): DNA-directed RNA polymerase subunit beta [K03043; EC 2.7.7.6]

This pathway is RNA polymerase - Candidatus Francisella endociliophora.
KEGG pathway frf03020
Class: Genetic Information Processing > Transcription
